Fe-Mo cofactor biosynthesis in Raineya orbicola

Class: Cofactor biosynthesis. Proteins placed by automatic annotation (unreviewed entries).

Other members. Genes: Rain11_2641 (A0A2N3I169)
